A KEGG organism pathway
Organism: Rosistilla ulvae (Prokaryotes > Bacteria > Planctomycetota > Rosistilla)
Projected from a reference pathway through KEGG orthologs, so not all of it need apply to this organism.

Reaction sequence 1 (genes listed for only part of it):
1) Triacylglycerol => 1,2-Diacyl-sn-glycerol. Triacylglycerol + H2O <=> 1,2-Diacyl-sn-glycerol + Fatty acid (R02250, EC 3.1.1.3). Catalysed by triacylglycerol lipase: EC9_38920.
2) 1,2-Diacyl-sn-glycerol => 1-Acylglycerol. 1,2-Diacyl-sn-glycerol + H2O <=> 1-Acylglycerol + Fatty acid (R02687, EC 3.1.1.3). Catalysed by triacylglycerol lipase: EC9_38920.
3) 1-Acylglycerol => Glycerol. Reaction R01351. No gene is listed for this step.

Further reactions:
Glycerol => sn-Glycerol 3-phosphate. ATP + Glycerol <=> ADP + sn-Glycerol 3-phosphate (R00847, EC 2.7.1.30). Catalysed by glycerol kinase: glpK (EC9_38780).
1,2-Diacyl-sn-glycerol => Phosphatidate. ATP + 1,2-Diacyl-sn-glycerol <=> ADP + Phosphatidate (R02240, EC 2.7.1.107). Catalysed by diacylglycerol kinase (ATP): bmrU (EC9_49630).
1,2-Diacyl-sn-glycerol => 1,2-Diacyl-3-alpha-D-glucosyl-sn-glycerol. UDP-glucose + 1,2-Diacyl-sn-glycerol <=> UDP + 1,2-Diacyl-3-alpha-D-glucosyl-sn-glycerol (R10850, EC 2.4.1.337). Catalysed by 1,2-diacylglycerol 3-alpha-glucosyltransferase: EC9_20800.
D-Glyceraldehyde <=> D-Glycerate. D-Glyceraldehyde + NAD+ + H2O <=> D-Glycerate + NADH + H+ (R01752, EC 1.2.1.3). Catalysed by aldehyde dehydrogenase (NAD+): aldA (EC9_11870), puuC (EC9_41930).
D-Glycerate => 2-Phospho-D-glycerate. D-Glycerate + ATP <=> 2-Phospho-D-glycerate + ADP (R08572, EC 2.7.1.165). Catalysed by glycerate 2-kinase: ttuD (EC9_17030).

The pathway described above: Glycerolipid metabolism - Rosistilla ulvae
KEGG pathway ruv00561
Class: Metabolism > Lipid metabolism
